Organism: Delftia lacustris. Proteins placed by automatic annotation (unreviewed entries).

Sub-pathway: GMP from XMP (L-Gln route)
Step 1 of 1: GMP synthase (glutamine-hydrolyzing) (EC 6.3.5.2). Genes: guaA (I6G47_08630, A0A7T3DFN5)
  XMP + L-glutamine + ATP + H2O = GMP + L-glutamate + AMP + diphosphate + 2 H(+) [RHEA:11680]

Pathway: GMP biosynthesis (purine metabolism) in Delftia lacustris.
